# Multi-process regulation > ppGpp (hyperphosphorylated guanylate) signalling

Organism: Beta vulgaris subsp. vulgaris
Source: MapMan bin assignment (MapMan store resource 534)

Multi-process regulation > ppGpp (hyperphosphorylated guanylate) signalling > ppGpp synthetase (CRSH) (1):
- bv3_070380_swyn

Multi-process regulation > ppGpp (hyperphosphorylated guanylate) signalling > bifunctional ppGpp synthetase and hydrolase (RSH) (1):
bv7_169990_yuok

Multi-process regulation > ppGpp (hyperphosphorylated guanylate) signalling > ppGpp hydrolase (RSH1) (1):
bv7_163390_mcip

Identifier: 27.13
Parent bin: Multi-process regulation
Child terms with annotated genes: Multi-process regulation > ppGpp (hyperphosphorylated guanylate) signalling > ppGpp synthetase (CRSH) (1); Multi-process regulation > ppGpp (hyperphosphorylated guanylate) signalling > bifunctional ppGpp synthetase and hydrolase (RSH) (1); Multi-process regulation > ppGpp (hyperphosphorylated guanylate) signalling > ppGpp hydrolase (RSH1) (1)
